A KEGG organism pathway
Organism: Verrucosispora sp. NA02020 (Prokaryotes > Bacteria > Actinomycetota > Micromonospora)
Derived from the reference map by orthology, which does not show that the pathway is active here.

Reaction sequence 1
1. Pyruvate => (S)-2-Acetolactate. (S)-2-Acetolactate + CO2 <=> 2 Pyruvate (R00226, EC 2.2.1.6). Catalysed by acetolactate synthase I/II/III large subunit: HUT12_07525, HUT12_12815, HUT12_13615, HUT12_18145; acetolactate synthase I/III small subunit: ilvN (HUT12_07530).
2. (S)-2-Acetolactate <=> 3-Hydroxy-3-methyl-2-oxobutanoic acid (R05071, EC 1.1.1.86). Catalysed by ketol-acid reductoisomerase: ilvC (HUT12_07535).
3. 3-Hydroxy-3-methyl-2-oxobutanoic acid <=> (R)-2,3-Dihydroxy-3-methylbutanoate. (R)-2,3-Dihydroxy-3-methylbutanoate + NADP+ <=> 3-Hydroxy-3-methyl-2-oxobutanoic acid + NADPH + H+ (R04440, EC 1.1.1.86). Catalysed by ketol-acid reductoisomerase: ilvC.
  Alternative to steps 2-3: (S)-2-Acetolactate => (R)-2,3-Dihydroxy-3-methylbutanoate. (R)-2,3-Dihydroxy-3-methylbutanoate + NADP+ <=> (S)-2-Acetolactate + NADPH + H+ (R04439, EC 1.1.1.86). Catalysed by ketol-acid reductoisomerase: ilvC.
4. (R)-2,3-Dihydroxy-3-methylbutanoate => 3-Methyl-2-oxobutanoic acid. (R)-2,3-Dihydroxy-3-methylbutanoate <=> 3-Methyl-2-oxobutanoic acid + H2O (R04441, EC 4.2.1.9). Catalysed by dihydroxy-acid dehydratase: ilvD (HUT12_07515).
5. 3-Methyl-2-oxobutanoic acid => L-Valine. L-Valine + 2-Oxoglutarate <=> 3-Methyl-2-oxobutanoic acid + L-Glutamate (R01214, EC 2.6.1.42). Catalysed by branched-chain amino acid aminotransferase: HUT12_07560.
6. New starting compound: 2-Oxobutanoate => (S)-2-Aceto-2-hydroxybutanoate. Pyruvate + 2-Oxobutanoate <=> (S)-2-Aceto-2-hydroxybutanoate + CO2 (R08648, EC 2.2.1.6). Catalysed by acetolactate synthase I/II/III large subunit: HUT12_07525, HUT12_12815, HUT12_13615, HUT12_18145; acetolactate synthase I/III small subunit: ilvN.
7. (S)-2-Aceto-2-hydroxybutanoate <=> (R)-3-Hydroxy-3-methyl-2-oxopentanoate (R05069, EC 1.1.1.86). Catalysed by ketol-acid reductoisomerase: ilvC.
8. (R)-3-Hydroxy-3-methyl-2-oxopentanoate <=> (R)-2,3-Dihydroxy-3-methylpentanoate. (R)-2,3-Dihydroxy-3-methylpentanoate + NADP+ <=> (R)-3-Hydroxy-3-methyl-2-oxopentanoate + NADPH + H+ (R05068, EC 1.1.1.86). Catalysed by ketol-acid reductoisomerase: ilvC.
9. (R)-2,3-Dihydroxy-3-methylpentanoate => (S)-3-Methyl-2-oxopentanoic acid. (R)-2,3-Dihydroxy-3-methylpentanoate <=> (S)-3-Methyl-2-oxopentanoic acid + H2O (R05070, EC 4.2.1.9). Catalysed by dihydroxy-acid dehydratase: ilvD.
10. (S)-3-Methyl-2-oxopentanoic acid => L-Isoleucine. L-Isoleucine + 2-Oxoglutarate <=> (S)-3-Methyl-2-oxopentanoic acid + L-Glutamate (R02199, EC 2.6.1.42). Catalysed by branched-chain amino acid aminotransferase: HUT12_07560.

Reaction sequence 2
1. 3-Methyl-2-oxobutanoic acid + Acetyl-CoA => alpha-Isopropylmalate. alpha-Isopropylmalate + CoA <=> Acetyl-CoA + 3-Methyl-2-oxobutanoic acid + H2O (R01213, EC 2.3.3.13). Catalysed by 2-isopropylmalate synthase: HUT12_07575, leuA (HUT12_30790).
2. alpha-Isopropylmalate <=> (2R,3S)-3-Isopropylmalate. alpha-Isopropylmalate <=> 2-Isopropylmaleate + H2O (R03968, EC 4.2.1.33). Catalysed by 3-isopropylmalate/(R)-2-methylmalate dehydratase large subunit: leuC (HUT12_07655); 3-isopropylmalate/(R)-2-methylmalate dehydratase small subunit: leuD (HUT12_07660). Then: (2R,3S)-3-Isopropylmalate <=> 2-Isopropylmaleate + H2O (R04001, EC 4.2.1.33). Catalysed by 3-isopropylmalate/(R)-2-methylmalate dehydratase large subunit: leuC; 3-isopropylmalate/(R)-2-methylmalate dehydratase small subunit: leuD.
3. (2R,3S)-3-Isopropylmalate => 4-Methyl-2-oxopentanoate. (2R,3S)-3-Isopropylmalate + NAD+ <=> (2S)-2-Isopropyl-3-oxosuccinate + NADH + H+ (R04426, EC 1.1.1.85). Catalysed by 3-isopropylmalate dehydrogenase: HUT12_07555. Then: 4-Methyl-2-oxopentanoate + CO2 <=> (2S)-2-Isopropyl-3-oxosuccinate (R01652). Non-enzymatic.

Reaction sequence 3 (genes listed for only part of it)
1. Pyruvate => (R)-2-Methylmalate. Reaction R07399. No gene is listed for this step.
2. (R)-2-Methylmalate => 2-Methylmaleate. (R)-2-Methylmalate <=> 2-Methylmaleate + H2O (R03896, EC 4.2.1.35). Catalysed by 3-isopropylmalate/(R)-2-methylmalate dehydratase large subunit: leuC; 3-isopropylmalate/(R)-2-methylmalate dehydratase small subunit: leuD.
3. 2-Methylmaleate => D-erythro-3-Methylmalate. 2-Methylmaleate + H2O <=> D-erythro-3-Methylmalate (R03898, EC 4.2.1.35). Catalysed by 3-isopropylmalate/(R)-2-methylmalate dehydratase large subunit: leuC; 3-isopropylmalate/(R)-2-methylmalate dehydratase small subunit: leuD.
4. D-erythro-3-Methylmalate => 2-Oxobutanoate. 2-Oxobutanoate + CO2 + NADH + H+ <=> D-erythro-3-Methylmalate + NAD+ (R00994, EC 1.1.1.85). Catalysed by 3-isopropylmalate dehydrogenase: HUT12_07555.

Further reactions
  L-Threonine => 2-Oxobutanoate. L-Threonine <=> 2-Oxobutanoate + Ammonia (R00996, EC 4.3.1.19). Catalysed by threonine dehydratase: HUT12_04790.
  L-Leucine <=> 4-Methyl-2-oxopentanoate. L-Leucine + 2-Oxoglutarate <=> 4-Methyl-2-oxopentanoate + L-Glutamate (R01090, EC 2.6.1.42). Catalysed by branched-chain amino acid aminotransferase: HUT12_07560.

This pathway is Valine, leucine and isoleucine biosynthesis - Verrucosispora sp. NA02020.
KEGG pathway ver00290
Class: Metabolism > Amino acid metabolism

Modules complete in this genome
  Valine/isoleucine biosynthesis, pyruvate => valine / 2-oxobutanoate => isoleucine (M00019)
  Isoleucine biosynthesis, threonine => 2-oxobutanoate => isoleucine (M00570)
  Leucine biosynthesis, 2-oxoisovalerate => 2-oxoisocaproate (M00432)
